Pathway: Carbapenem biosynthesis - Photorhabdus akhurstii
KEGG pathway pakh00332
Organism: Photorhabdus akhurstii (Prokaryotes > Bacteria > Enterobacteria > Photorhabdus)
Projected from a reference pathway through KEGG orthologs, so not all of it need apply to this organism.
Class: Metabolism > Biosynthesis of other secondary metabolites

Reactions:
L-Glutamate => L-Glutamyl 5-phosphate. ATP + L-Glutamate <=> ADP + L-Glutamyl 5-phosphate (R00239, EC 2.7.2.11). Catalysed by glutamate 5-kinase: B0X70_06290.
L-Glutamyl 5-phosphate => L-Glutamate 5-semialdehyde. L-Glutamate 5-semialdehyde + Orthophosphate + NADP+ <=> L-Glutamyl 5-phosphate + NADPH + H+ (R03313, EC 1.2.1.41). Catalysed by glutamate-5-semialdehyde dehydrogenase: B0X70_06295.
